A KEGG organism pathway
Organism: Cytobacillus firmus (Prokaryotes > Bacteria > Bacilli > Cytobacillus)
The steps and any description are KEGG's general ones. This genome's genes are matched to them by orthology.

Genes:
* cwlD (NAF01_00900): N-acetylmuramoyl-L-alanine amidase CwlD [K01448; EC 3.5.1.28]
* NAF01_07890: N-acetylmuramoyl-L-alanine amidase [K01448; EC 3.5.1.28]
* NAF01_19220: SH3 domain-containing protein [K01448; EC 3.5.1.28]
* NAF01_22605: SH3 domain-containing protein [K01448; EC 3.5.1.28]
* NAF01_22110: N-acetylmuramoyl-L-alanine amidase [K01448; EC 3.5.1.28]
* NAF01_04245: trypsin-like peptidase domain-containing protein [K04771; EC 3.4.21.107]

Name of this pathway: Cationic antimicrobial peptide (CAMP) resistance - Cytobacillus firmus
KEGG pathway cfir01503
Class: Human Diseases > Drug resistance: antimicrobial

Cationic antimicrobial peptides (CAMPs) play an important role in host defense against microbial infection and are key components of the innate immune response. These are found among all classes of life ranging from prokaryotes to humans. In addition to the natural peptides, thousands of synthetic variants have been produced. CAMPs weaken the integrity of the bacterial inner and outer membranes and subsequently kill bacterial cells. On the other hand, bacteria have developed a number of mechanisms against CAMPs. These resistance mechanisms include decreased affinity to CAMPs by substitution of anionic cell surface constituents with cationic molecules; biosynthesis and crosslinking of cell envelope components; external trapping mechanisms that bind or neutralize the CAMPs by direct secretion of proteins, or the release of CAMPs binding molecules from the host cell surface; membrane efflux pumps; and production of peptidases.
